Organism: Trochodendron aralioides
Source: MapMan bin assignment (PLAZA 5.0)

Genes assigned to this bin (2):
- TAR383G0114
- TAR626G1850

MapMan bin: Carbohydrate metabolism > nucleotide sugar biosynthesis > GDP-L-fucose biosynthesis > de novo biosynthesis > GDP-L-fucose synthase
Identifier: 3.13.2.1.2
Parent bin: Carbohydrate metabolism > nucleotide sugar biosynthesis > GDP-L-fucose biosynthesis > de novo biosynthesis
